Protoporphyrin-IX biosynthesis in Geofilum rubicundum JCM 15548

Class: Porphyrin-containing compound metabolism. Proteins placed by automatic annotation (unreviewed entries).

Sub-pathway: 5-aminolevulinate from L-glutamyl-tRNA(Glu)
Step 1 of 2: glutamyl-tRNA reductase (EC 1.2.1.70). Genes: hemA (JCM15548_13596, A0A0E9M196)
  (S)-4-amino-5-oxopentanoate + tRNA(Glu) + NADP(+) = L-glutamyl-tRNA(Glu) + NADPH + H(+) [RHEA:12344]
Step 2 of 2: glutamate-1-semialdehyde 2,1-aminomutase (EC 5.4.3.8). Genes: hemL (JCM15548_13600, A0A0E9M123)
  (S)-4-amino-5-oxopentanoate = 5-aminolevulinate [RHEA:14265]

Sub-pathway: coproporphyrinogen-III from 5-aminolevulinate
Step 1 of 4: porphobilinogen synthase (EC 4.2.1.24). Genes: JCM15548_13599 (A0A0E9M090)
  2 5-aminolevulinate = porphobilinogen + 2 H2O + H(+) [RHEA:24064]
Step 3 of 4: uroporphyrinogen-III synthase (EC 4.2.1.75). Genes: JCM15548_13598 (A0A0E9M1K1)
  hydroxymethylbilane = uroporphyrinogen III + H2O [RHEA:18965]
Step 4 of 4: uroporphyrinogen decarboxylase (EC 4.1.1.37). Genes: JCM15548_13601 (A0A0E9M1A0)
  uroporphyrinogen III + 4 H(+) = coproporphyrinogen III + 4 CO2 [RHEA:19865]

Sub-pathway: protoporphyrinogen-IX from coproporphyrinogen-III (AdoMet route)
Step 1 of 1: coproporphyrinogen dehydrogenase (EC 1.3.98.3). Genes: JCM15548_13965 (A0A0E9M252)
  coproporphyrinogen III + 2 S-adenosyl-L-methionine = protoporphyrinogen IX + 2 5'-deoxyadenosine + 2 L-methionine + 2 CO2 [RHEA:15425]
